PpGpp biosynthesis in Streptomyces showdoensis

Class: Purine metabolism. Proteins placed by automatic annotation (unreviewed entries).

Sub-pathway: ppGpp from GTP
Step 1 of 2: GTP diphosphokinase (EC 2.7.6.5). Genes: VO63_10995 (A0A2P2GQU6)
  GTP + ATP = guanosine 3'-diphosphate 5'-triphosphate + AMP [RHEA:22088]
